3-deoxy-D-manno-octulosonate biosynthesis in Rhizobium metallidurans

Class: Carbohydrate biosynthesis. Proteins placed by automatic annotation (unreviewed entries).

Sub-pathway: 3-deoxy-D-manno-octulosonate from D-ribulose 5-phosphate
Step 2 of 3: 3-deoxy-8-phosphooctulonate synthase (EC 2.5.1.55). Genes: kdsA (GGQ67_002158, A0A7W6GAZ2)
  D-arabinose 5-phosphate + phosphoenolpyruvate + H2O = 3-deoxy-alpha-D-manno-2-octulosonate-8-phosphate + phosphate [RHEA:14053]
